Cofactor and Prosthetic Group Biosynthesis in Plantibacter flavus 251
Subsystem of EMBL GEMs Plantibacter flavus 251, a genome-scale metabolic model of Plantibacter flavus 251. It holds 95 reactions and 84 genes.
The model file names no subsystems; reactions are grouped by the subsystem or pathway that their identifiers have in BiGG, VMH, KEGG or MetaCyc, so a group may be only a fragment of its pathway.

1. Acyl-carrier protein synthase, EC 2.7.8.7
   Apoprotein + CoA -> Acyl carrier protein + H+ + Adenosine 3',5'-bisphosphate  (cytosol)
   Genes: WP_064296680.1

2. 4-aminobenzoate synthase, EC 4.1.3.38
   4-amino-4-deoxychorismate -> 4-Aminobenzoate + H+ + Pyruvate  (cytosol)
   Genes: WP_071260367.1 or WP_079001717.1

3. Dihydropteroate synthase, EC 2.5.1.15
   4-Aminobenzoate + 6-hydroxymethyl-dihydropterin pyrophosphate -> Dihydropteroate + Diphosphate  (cytosol)
   Genes: WP_079001576.1 or WP_079001999.1

4. Dihydrofolate synthase, EC 6.3.2.17
   ATP + Dihydropteroate + L-Glutamate -> ADP + 7,8-Dihydrofolate + H+ + Phosphate  (cytosol)
   Genes: WP_079001999.1 or WP_079002319.1

5. Dihydrofolate reductase, EC 1.5.1.3
   7,8-Dihydrofolate + H+ + NADPH <-> NADP+ + 5,6,7,8-Tetrahydrofolate  (cytosol)
   Genes: WP_079002359.1

6. 1-deoxy-D-xylulose 5-phosphate synthase, EC 2.2.1.7
   Glyceraldehyde 3-phosphate + H+ + Pyruvate -> CO2 + 1-deoxy-D-xylulose 5-phosphate  (cytosol)
   Genes: WP_079002469.1

7. 1-deoxy-D-xylulose reductoisomerase, EC 1.1.1.267
   1-deoxy-D-xylulose 5-phosphate + H+ + NADPH -> 2-C-methyl-D-erythritol 4-phosphate + NADP+  (cytosol)
   Genes: WP_071262356.1

8. 2-C-methyl-D-erythritol 4-phosphate cytidylyltransferase, EC 2.7.7.60
   2-C-methyl-D-erythritol 4-phosphate + CTP + H+ -> 4-(cytidine 5'-diphospho)-2-C-methyl-D-erythritol + Diphosphate  (cytosol)

9. 4-(cytidine 5'-diphospho)-2-C-methyl-D-erythritol kinase, EC 2.7.1.148
   4-(cytidine 5'-diphospho)-2-C-methyl-D-erythritol + ATP -> 2-phospho-4-(cytidine 5'-diphospho)-2-C-methyl-D-erythritol + ADP + H+  (cytosol)
   Genes: WP_064296493.1

10. 2-C-methyl-D-erythritol 2,4-cyclodiphosphate synthase, EC 4.6.1.12
   2-phospho-4-(cytidine 5'-diphospho)-2-C-methyl-D-erythritol -> 2-C-methyl-D-erythritol 2,4-cyclodiphosphate + CMP  (cytosol)
   Genes: WP_079001810.1

11. 2C-methyl-D-erythritol 2,4 cyclodiphosphate dehydratase
   2-C-methyl-D-erythritol 2,4-cyclodiphosphate + NADH -> 1-hydroxy-2-methyl-2-(E)-butenyl 4-diphosphate + H2O + NAD+  (cytosol)
   Genes: WP_064295337.1

12. 1-hydroxy-2-methyl-2-(E)-butenyl 4-diphosphate reductase (dmpp), EC 1.17.1.2
   H+ + 1-hydroxy-2-methyl-2-(E)-butenyl 4-diphosphate + NADH -> Dimethylallyl diphosphate + H2O + NAD+  (cytosol)
   Genes: WP_056005690.1 or WP_079003873.1

13. Dimethylallyltranstransferase, EC 2.5.1.1
   Dimethylallyl diphosphate + Isopentenyl diphosphate -> Geranyl diphosphate + Diphosphate  (cytosol)
   Genes: WP_064294587.1 or WP_079001229.1

14. Geranyltranstransferase, EC 2.5.1.10
   Geranyl diphosphate + Isopentenyl diphosphate -> Farnesyl diphosphate + Diphosphate  (cytosol)
   Genes: WP_064294587.1 or WP_064296447.1 or WP_079001229.1

15. Heme O synthase, EC 2.5.1.-
   Farnesyl diphosphate + H2O + Protoheme -> Heme O + Diphosphate  (cytosol)

16. Octaprenyl pyrophosphate synthase, EC 2.5.1.90
   Farnesyl diphosphate + 5 Isopentenyl diphosphate -> All-trans-Octaprenyl diphosphate + 5 Diphosphate  (cytosol)
   Genes: WP_064294587.1

17. 1,4-dihydroxy-2-naphthoate octaprenyltransferase
   1,4-Dihydroxy-2-naphthoate + All-trans-Octaprenyl diphosphate -> 2-Demethylmenaquinone 8 + CO2 + H+ + Diphosphate  (cytosol)
   Genes: WP_071258663.1

18. S-adenosylmethione:2-demethylmenaquinone methyltransferase
   2-Demethylmenaquinone 8 + S-Adenosyl-L-methionine -> S-Adenosyl-L-homocysteine + H+ + Menaquinone 8  (cytosol)
   Genes: WP_064294863.1 or WP_079002853.1

19. L-aspartate oxidase
   L-Aspartate + Menaquinone 8 -> H+ + Iminoaspartate + Menaquinol 8  (cytosol)
   Genes: WP_079002079.1

20. Quinolinate synthase, EC 2.5.1.72
   Dihydroxyacetone phosphate + Iminoaspartate -> 2 H2O + Phosphate + Quinolinate  (cytosol)
   Genes: WP_079002081.1

21. Nicotinate-nucleotide diphosphorylase (carboxylating), EC 2.4.2.19
   2 H+ + 5-Phospho-alpha-D-ribose 1-diphosphate + Quinolinate -> CO2 + Nicotinate D-ribonucleotide + Diphosphate  (cytosol)
   Genes: WP_079002077.1

22. Isopentenyl-diphosphate D-isomerase, EC 5.3.3.2
   Isopentenyl diphosphate <-> Dimethylallyl diphosphate  (cytosol)
   Genes: WP_064297132.1

23. 1-hydroxy-2-methyl-2-(E)-butenyl 4-diphosphate reductase (ipdp), EC 1.17.1.2
   H+ + 1-hydroxy-2-methyl-2-(E)-butenyl 4-diphosphate + NADH -> H2O + Isopentenyl diphosphate + NAD+  (cytosol)
   Genes: WP_056005690.1 or WP_079003873.1

24. Pyridoxine 5'-phosphate synthase
   1-deoxy-D-xylulose 5-phosphate + NAD+ + O-Phospho-4-hydroxy-L-threonine -> CO2 + H+ + 2 H2O + NADH + Pyridoxine 5'-phosphate + Phosphate  (cytosol)

25. Pyridoxine 5'-phosphate oxidase, EC 1.4.3.5
   O2 + Pyridoxine 5'-phosphate -> Hydrogen peroxide + Pyridoxal 5'-phosphate  (cytosol)
   Genes: WP_079001085.1

26. D-alanine transaminase
   D-Alanine + Pyridoxal 5'-phosphate -> Pyridoxamine 5'-phosphate + Pyruvate  (cytosol)

27. Hypothetical enyme, EC 3.1.3.74
   H2O + Pyridoxamine 5'-phosphate -> Phosphate + Pyridoxamine  (cytosol)
   Genes: WP_071262240.1

28. Pyridoxamine 5'-phosphate oxidase, EC 1.4.3.5
   H2O + O2 + Pyridoxamine 5'-phosphate -> Hydrogen peroxide + Ammonium + Pyridoxal 5'-phosphate  (cytosol)
   Genes: WP_079001085.1

29. Pyridoxal 5-phosphate phosphatase, EC 3.1.3.74
   H2O + Pyridoxal 5'-phosphate -> Phosphate + Pyridoxal  (cytosol)
   Genes: WP_071262240.1 or WP_079000654.1 or WP_079003514.1

30. Pyridoxal kinase, EC 2.7.1.35
   ATP + Pyridoxal -> ADP + H+ + Pyridoxal 5'-phosphate  (cytosol)
   Genes: WP_079000654.1

31. Pyridoxine 5-phosphate phosphatase, EC 3.1.3.74
   H2O + Pyridoxine 5'-phosphate -> Phosphate + Pyridoxine  (cytosol)
   Genes: WP_071262240.1 or WP_079000654.1 or WP_079003514.1

32. S-adenosylmethione:2-demthylmenaquinole methyltransferase (menaquinone 8), EC 2.1.1.163
   2-Demethylmenaquinol 8 + S-Adenosyl-L-methionine -> S-Adenosyl-L-homocysteine + H+ + Menaquinol 8  (cytosol)
   Genes: WP_079002853.1

33. L-aspartate oxidase
   L-Aspartate + Ubiquinone-8 -> H+ + Iminoaspartate + Ubiquinol-8  (cytosol)
   Genes: WP_079002079.1

34. L-aspartate oxidase, EC 1.5.99
   L-Aspartate + Fumarate -> H+ + Iminoaspartate + Succinate  (cytosol)
   Genes: WP_079002079.1

35. L-aspartate oxidase, EC 1.4.3.16
   L-Aspartate + O2 -> H+ + Hydrogen peroxide + Iminoaspartate  (cytosol)
   Genes: WP_079002079.1

36. 3,4-Dihydroxy-2-butanone-4-phosphate synthase, EC 4.1.99.12
   D-Ribulose 5-phosphate -> 3,4-dihydroxy-2-butanone 4-phosphate + Formate + H+  (cytosol)

37. Riboflavin synthase, EC 2.5.1.78
   4-(1-D-Ribitylamino)-5-aminouracil + 3,4-dihydroxy-2-butanone 4-phosphate -> 6,7-Dimethyl-8-(1-D-ribityl)lumazine + 2 H2O + Phosphate  (cytosol)
   Genes: WP_064294813.1 and WP_079002887.1

38. Riboflavin synthase, EC 2.5.1.9
   2 6,7-Dimethyl-8-(1-D-ribityl)lumazine -> 4-(1-D-Ribitylamino)-5-aminouracil + Riboflavin  (cytosol)
   Genes: WP_064294813.1 and WP_079002887.1

39. Riboflavin kinase, EC 2.7.1.26
   ATP + Riboflavin -> ADP + FMN + H+  (cytosol)
   Genes: WP_079002729.1 or WP_079003933.1

40. FMN adenylyltransferase, EC 2.7.7.2
   ATP + FMN + H+ -> FAD + Diphosphate  (cytosol)
   Genes: WP_079002729.1

41. FMN reductase, EC 1.5.1.42
   FMN + H+ + NADH -> Reduced FMN + NAD+  (cytosol)
   Genes: WP_079001946.1 or WP_079002705.1 or WP_079003256.1

42. FMN reductase, EC 1.5.1.39
   FMN + H+ + NADPH -> Reduced FMN + NADP+  (cytosol)
   Genes: WP_079001946.1 or WP_079002705.1

43. Erythrose 4-phosphate dehydrogenase, EC 1.2.1.72
   D-Erythrose 4-phosphate + H2O + NAD+ <-> 4-Phospho-D-erythronate + 2 H+ + NADH  (cytosol)

44. Erythronate 4-phosphate (4per) dehydrogenase, EC 1.1.1.290
   4-Phospho-D-erythronate + NAD+ <-> H+ + NADH + 2-Oxo-3-hydroxy-4-phosphobutanoate  (cytosol)

45. O-Phospho-4-hydroxy-L-threonine:2-oxoglutarate aminotransferase, EC 2.6.1.52
   L-Glutamate + 2-Oxo-3-hydroxy-4-phosphobutanoate <-> 2-Oxoglutarate + O-Phospho-4-hydroxy-L-threonine  (cytosol)
   Genes: WP_071261172.1

46. 2-oxoglutarate decarboxylase, EC 4.1.1.71
   2-Oxoglutarate + H+ + Thiamine diphosphate -> CO2 + Succinate semialdehyde-thiamin diphosphate anion  (cytosol)
   Genes: WP_079003284.1

47. 2-succinyl-6-hydroxy-2,4-cyclohexadiene 1-carboxylate synthase
   Isochorismate + Succinate semialdehyde-thiamin diphosphate anion -> 2-Succinyl-6-hydroxy-2,4-cyclohexadiene-1-carboxylate + Pyruvate + Thiamine diphosphate  (cytosol)
   Genes: WP_079003284.1

48. O-succinylbenzoate-CoA synthase, EC 4.2.1.113
   2-Succinyl-6-hydroxy-2,4-cyclohexadiene-1-carboxylate -> H2O + O-Succinylbenzoate  (cytosol)
   Genes: WP_079003227.1 or WP_079003288.1

49. O-succinylbenzoate-CoA ligase, EC 6.2.1.26
   ATP + CoA + O-Succinylbenzoate -> AMP + Diphosphate + O-Succinylbenzoyl-CoA  (cytosol)
   Genes: WP_079003286.1

50. Naphthoate synthase, EC 4.1.3.36
   O-Succinylbenzoyl-CoA -> CoA + 1,4-Dihydroxy-2-naphthoate  (cytosol)
   Genes: WP_064294597.1

51. FAD reductase, EC 1.5.1.45
   FAD + H+ + NADH -> FADH2 + NAD+  (cytosol)
   Genes: WP_079003313.1 or WP_079003865.1

52. GTP cyclohydrolase I, EC 3.5.4.16
   GTP + H2O -> 2-Amino-4-hydroxy-6-(erythro-1,2,3-trihydroxypropyl)dihydropteridine triphosphate + Formate + H+  (cytosol)
   Genes: WP_079001574.1

53. Dihydroneopterin triphosphate pyrophosphatase, EC 3.6.1.67
   2-Amino-4-hydroxy-6-(erythro-1,2,3-trihydroxypropyl)dihydropteridine triphosphate + H2O -> Dihydroneopterin monophosphate + H+ + Diphosphate  (cytosol)
   Genes: WP_079001513.1 or WP_079004059.1 or WP_079004075.1

54. Dihydroneopterin monophosphate dephosphorylase, EC 3.6.1.-
   Dihydroneopterin monophosphate + H2O -> Dihydroneopterin + Phosphate  (cytosol)
   Genes: WP_079001513.1

55. Dihydroneopterin aldolase reversible, EC 4.1.2.25
   Dihydroneopterin <-> 6-hydroxymethyl dihydropterin + Glycolaldehyde  (cytosol)
   Genes: WP_079003845.1

56. 6-hydroxymethyl-dihydropterin pyrophosphokinase, EC 2.7.6.3
   6-hydroxymethyl dihydropterin + ATP -> 6-hydroxymethyl-dihydropterin pyrophosphate + AMP + H+  (cytosol)
   Genes: WP_079001578.1

57. GTP cyclohydrolase II (25drapp), EC 3.5.4.25
   GTP + 3 H2O -> 2,5-Diamino-6-(ribosylamino)-4-(3H)-pyrimidinone 5'-phosphate + Formate + 2 H+ + Diphosphate  (cytosol)

58. Diaminohydroxyphosphoribosylaminopryrimidine deaminase (25drapp), EC 3.5.4.26
   2,5-Diamino-6-(ribosylamino)-4-(3H)-pyrimidinone 5'-phosphate + H+ + H2O -> 5-Amino-6-(5'-phosphoribosylamino)uracil + Ammonium  (cytosol)
   Genes: WP_079003986.1

59. 5-amino-6-(5-phosphoribosylamino)uracil reductase, EC 1.1.1.193
   5-Amino-6-(5'-phosphoribosylamino)uracil + H+ + NADPH -> 5-Amino-6-(5'-phosphoribitylamino)uracil + NADP+  (cytosol)
   Genes: WP_079001997.1

60. Pyrimidine phosphatase, EC 3.1.3.-
   5-Amino-6-(5'-phosphoribitylamino)uracil + H2O -> 4-(1-D-Ribitylamino)-5-aminouracil + Phosphate  (cytosol)

61. GTP diphosphokinase, EC 2.7.6.5
   ATP + GTP -> AMP + Guanosine 3'-diphosphate 5'-triphosphate + H+  (cytosol)
   Genes: WP_064293821.1 or WP_079002584.1

62. Guanosine 3'-diphosphate 5'-triphosphate 3'-diphosphatase, EC 3.1.7.2
   Guanosine 3'-diphosphate 5'-triphosphate + H2O -> GTP + Diphosphate  (cytosol)

63. Isochorismate synthase, EC 5.4.4.2
   Chorismate <-> Isochorismate  (cytosol)
   Genes: WP_079004024.1

64. Isochorismatase, EC 3.3.2.1
   H2O + Isochorismate -> 2,3-Dihydro-2,3-dihydroxybenzoate + Pyruvate  (cytosol)

65. 2,3-dihydro-2,3-dihydroxybenzoate dehydrogenase, EC 1.3.1.28
   2,3-Dihydro-2,3-dihydroxybenzoate + NAD+ <-> 2,3-Dihydroxybenzoate + H+ + NADH  (cytosol)
   Genes: WP_079000789.1 or WP_079001115.1

66. 2,3-dihydroxybenzoate adenylate synthase, EC 2.7.7.58
   2,3-Dihydroxybenzoate + ATP + H+ -> (2,3-Dihydroxybenzoyl)adenylate + Diphosphate  (cytosol)

67. Enterochelin synthase
   3 (2,3-Dihydroxybenzoyl)adenylate + 3 L-seryl-AMP -> 6 AMP + Enterochelin + 9 H+  (cytosol)
   Genes: WP_079000621.1

68. 3-methyl-2-oxobutanoate hydroxymethyltransferase, EC 2.1.2.11
   3-Methyl-2-oxobutanoate + H2O + 5,10-Methylenetetrahydrofolate -> 2-Dehydropantoate + 5,6,7,8-Tetrahydrofolate  (cytosol)

69. 2-dehydropantoate 2-reductase, EC 1.1.1.169
   2-Dehydropantoate + H+ + NADPH -> NADP+ + (R)-Pantoate  (cytosol)
   Genes: WP_064296249.1 or WP_079003805.1

70. Pantothenate synthase, EC 6.3.2.1
   Beta-Alanine + ATP + (R)-Pantoate -> AMP + H+ + (R)-Pantothenate + Diphosphate  (cytosol)

71. Pantothenate kinase, EC 2.7.1.33
   ATP + (R)-Pantothenate -> D-4'-Phosphopantothenate + ADP + H+  (cytosol)
   Genes: WP_064296681.1

72. Phosphopantothenate-cysteine ligase, EC 6.3.2.5
   D-4'-Phosphopantothenate + CTP + L-Cysteine -> N-((R)-4-Phosphopantothenoyl)-L-cysteine + CMP + H+ + Diphosphate  (cytosol)
   Genes: WP_079001553.1

73. Phosphopantothenoylcysteine decarboxylase, EC 4.1.1.36
   N-((R)-4-Phosphopantothenoyl)-L-cysteine + H+ -> CO2 + Pantetheine 4'-phosphate  (cytosol)
   Genes: WP_079001553.1

74. Pantetheine-phosphate adenylyltransferase, EC 2.7.7.3
   ATP + H+ + Pantetheine 4'-phosphate -> Dephospho-CoA + Diphosphate  (cytosol)
   Genes: WP_064296302.1

75. Dephospho-CoA kinase, EC 2.7.1.24
   ATP + Dephospho-CoA -> ADP + CoA + H+  (cytosol)
   Genes: WP_071260194.1

76. NAD diphosphatase, EC 3.6.1.9
   H2O + NAD+ -> AMP + 2 H+ + NMN  (cytosol)
   Genes: WP_079002138.1 or WP_079002285.1

77. NMN nucleosidase, EC 3.2.2.14
   H2O + NMN -> H+ + Nicotinamide + Alpha-D-Ribose 5-phosphate  (cytosol)

78. Nicotinamidase, EC 3.5.1.19
   H2O + Nicotinamide -> Nicotinate + Ammonium  (cytosol)
   Genes: WP_079002894.1 or WP_079002969.1

79. Nicotinic acid mononucleotide pyrophosphorylase, EC 6.3.4.21
   ATP + H2O + Nicotinate + 5-Phospho-alpha-D-ribose 1-diphosphate -> ADP + Nicotinate D-ribonucleotide + Phosphate + Diphosphate  (cytosol)
   Genes: WP_079002169.1

80. NAD kinase, EC 2.7.1.23
   ATP + NAD+ -> ADP + H+ + NADP+  (cytosol)
   Genes: WP_064296131.1 or WP_079002652.1

81. NAD synthase (nh3), EC 6.3.1.5
   ATP + Deamino-NAD+ + Ammonium -> AMP + H+ + NAD+ + Diphosphate  (cytosol)
   Genes: WP_079002293.1

82. Ribosylnicotinamide kinase, EC 2.7.1.22
   ATP + N Ribosylnicotinamide C11H15N2O5 -> ADP + H+ + NMN  (cytosol)
   Genes: WP_079003528.1

83. (L-seryl)adenylate synthase
   ATP + H+ + L-Serine <-> Diphosphate + L-seryl-AMP  (cytosol)
   Genes: WP_079002769.1

84. Thiamine kinase, EC 2.7.1.89
   ATP + Thiamin -> ADP + H+ + Thiamin monophosphate  (cytosol)

85. Thiamine-phosphate kinase, EC 2.7.4.16
   ATP + Thiamin monophosphate -> ADP + Thiamine diphosphate  (cytosol)
   Genes: WP_079002233.1

86. Coproporphyrinogen oxidase (O2 required), EC 1.3.3.3
   Coproporphyrinogen III + 2 H+ + O2 -> 2 CO2 + 2 H2O + Protoporphyrinogen IX  (cytosol)
   Genes: WP_064295568.1

87. Protoporphyrinogen oxidase (aerobic), EC 1.3.3.4
   1.5 O2 + Protoporphyrinogen IX -> 3 H2O + Protoporphyrin  (cytosol)
   Genes: WP_064295370.1 or WP_079003606.1

88. Ferrochelatase, EC 4.99.1.1
   Fe2+ + Protoporphyrin -> 2 H+ + Protoheme  (cytosol)
   Genes: WP_064294912.1

89. Glutamate-1-semialdehyde aminotransferase, EC 5.4.3.8
   L-Glutamate 1-semialdehyde <-> 5-Amino-4-oxopentanoate  (cytosol)

90. Porphobilinogen synthase, EC 4.2.1.24
   2 5-Amino-4-oxopentanoate -> H+ + 2 H2O + Porphobilinogen  (cytosol)
   Genes: WP_064294909.1

91. Hydroxymethylbilane synthase, EC 4.3.1.8
   H2O + 4 Porphobilinogen -> Hydroxymethylbilane + 4 Ammonium  (cytosol)
   Genes: WP_064294911.1

92. Uroporphyrinogen-III synthase, EC 4.2.1.75
   Hydroxymethylbilane -> H2O + Uroporphyrinogen III  (cytosol)
   Genes: WP_079003602.1 or WP_079003887.1

93. Uroporphyrinogen decarboxylase (uroporphyrinogen III), EC 4.1.1.37
   4 H+ + Uroporphyrinogen III -> 4 CO2 + Coproporphyrinogen III  (cytosol)
   Genes: WP_079004058.1

94. Glutamyl-tRNA reductase, EC 1.2.1.70
   L-Glutamyl-tRNA(Glu) + H+ + NADPH -> L-Glutamate 1-semialdehyde + NADP+ + TRNA (Glu)  (cytosol)
   Genes: WP_079003607.1

95. Glutamyl-tRNA synthetase, EC 6.1.1.24
   ATP + L-Glutamate + TRNA (Glu) -> AMP + L-Glutamyl-tRNA(Glu) + Diphosphate  (cytosol)